Oleoresin monoterpene volatiles biosynthesis

Organism: Salvia hispanica
Source: Plant Reactome R-SHI-1119593; GO: monoterpene biosynthetic process (GO:0043693)

Inferred computationally, by protein orthology, from the curated rice pathway; names of forms and residue numbers follow that pathway's proteins.

Parent pathway: Secondary metabolism

Steps:

Step 1: (-)-(4S)-limonene synthase
GPP -> (-)-limonene + PPi
Location: plastid stroma
Catalyst: g46523, (4S)-limonene synthase activity (EC 4.2.3.16)
Where:
  GPP = geranyl diphosphate
  (-)-limonene = (4S)-limonene

Participating genes (1): g46523